One subsystem of 2060068.4 (emmamglass/ProbioticsAndWomensHealth), a genome-scale metabolic model of Chimaeribacter coloradensis: 8 reactions and 15 genes.
The model file names no subsystems; reactions are grouped by the subsystem or pathway that their identifiers have in BiGG, VMH, KEGG or MetaCyc, so a group may be only a fragment of its pathway.
Gene identifiers with a prefix, such as lug:FPZ22_07680, appear to be sequence matches in KEGG and can belong to other species.

reaction | equation | compartment | EC | gene rule | PMID
Hydroxylamine Reductase (Nadh) | Hydroxylamine + NADH + 2 H+ -> H2O + NAD + NH3 | cytosol | 1.7.1.10, 1.7.99.1 | lug:FPZ22_07680 | -
ATP:carbamate phosphotransferase | Carbamate + ATP <-> ADP + Carbamoylphosphate | cytosol | 2.7.2.2 | celz:E5225_11770 or sof:NCTC11214_00823 or lfa:LFA_0593 or smar:SM39_0027 or haxi:HAALTHF_04080n or eame:GXP68_17645 | -
reduced ferredoxin:dinitrogen oxidoreductase (ATP-hydrolysing) | N2 + 16 H2O + 16 ATP + 8 Reducedferredoxin <-> H2 + 16 ADP + 16 Phosphate + 2 NH3 + 6 H+ + 8 Oxidizedferredoxin | cytosol | 1.18.6.1 | geo:Geob_2455 | -
ethylnitronate:oxygen 2-oxidoreductase (nitrite-forming) | Ethylnitronate + O2 + H+ + FMNH2 <-> H2O + FMN + Acetaldehyde + Nitrite | cytosol | 1.13.12.16 | bao:BAMF_2926 | -
ammonium-hydroxide:NADP+ oxidoreductase | 3 NADH + 4 H+ + Nitrite -> NH4OH + H2O + 3 NAD | cytosol | 1.7.1.4 | srl:SOD_c27330 or serm:CLM71_22205 or smac:SMDB11_3841 or scya:EJ357_14775 | -
Nitric-Oxide:Oxidized Azurin Oxidoreductase | Oxidized azurin + NO + H2O <-> Reduced azurin + H+ + Nitrite | cytosol | 1.7.2.1 | lug:FPZ22_07680 | -
Nitrite Reductase (No-Forming) | H+ + Nitrite + Cytochrome c2+ <-> H2O + Cytochrome c3+ + NO | cytosol | 1.7.2.1 | lug:FPZ22_07680 | -
ammonia:ferricytochrome-c oxidoreductase | 2 H2O + NH3 + 6 Cytochrome c3+ <-> 7 H+ + Nitrite + 6 Cytochrome c2+ | cytosol | 1.7.2.2 | prag:EKN56_20175 or cyo:CD187_22175 | -

Subsystem: Nitrogen metabolism